Organism: Amylolactobacillus amylotrophicus DSM 20534. Proteins placed by automatic annotation (unreviewed entries).

Sub-pathway: UDP from UMP (UMPK route)
Step 1 of 1: UMP kinase (EC 2.7.4.22). Genes: pyrH (FC62_GL000104, A0A0R1H1U4)
  UMP + ATP = UDP + ADP [RHEA:24400]

Sub-pathway: CTP from UDP
Step 2 of 2: CTP synthase (glutamine hydrolyzing) (EC 6.3.4.2). Genes: pyrG (FC62_GL000787, A0A0R1H3D9)
  UTP + L-glutamine + ATP + H2O = CTP + L-glutamate + ADP + phosphate + 2 H(+) [RHEA:26426]
  L-glutamine + H2O = L-glutamate + NH4(+) [RHEA:15889]
  UTP + NH4(+) + ATP = CTP + ADP + phosphate + 2 H(+) [RHEA:16597]

Pathway: CTP biosynthesis via de novo pathway (pyrimidine metabolism) in Amylolactobacillus amylotrophicus DSM 20534.
